Organism: Sorghum bicolor
Source: PlantRegMap
Method: promoter scan with the factor's binding motif, no further support

Genes with the motif in their promoter (707):
Sobic.002G079300, Sobic.009G131100, Sobic.004G024100, Sobic.009G047900, Sobic.002G332200, Sobic.001G060300, Sobic.010G204700, Sobic.002G344400, Sobic.008G130000, Sobic.003G007400, Sobic.003G372200, Sobic.009G069200, Sobic.002G051300, Sobic.001G214900, Sobic.008G131400, Sobic.004G041600, Sobic.005G207300, Sobic.001G262200, Sobic.003G186000, Sobic.008G172800, Sobic.006G086700, Sobic.007G125800, Sobic.010G252000, Sobic.001G353400, Sobic.008G120132,
Sobic.002G322700, Sobic.003G251200, Sobic.007G036700, Sobic.006G193200, Sobic.002G232700, Sobic.004G099150, Sobic.002G108100, Sobic.007G034100, Sobic.001G102150, Sobic.001G140900, Sobic.007G112900, Sobic.006G062800, Sobic.001G462500, Sobic.009G222200, Sobic.004G143400, Sobic.002G328100, Sobic.006G110400, Sobic.006G185200, Sobic.003G439501, Sobic.009G122375, Sobic.002G063850, Sobic.004G243500, Sobic.006G153000, Sobic.008G097800, Sobic.004G076800,
Sobic.001G235700, Sobic.003G059500, Sobic.005G172500, Sobic.001G312350, Sobic.006G009600, Sobic.006G044200, Sobic.009G183600, Sobic.010G130400, Sobic.001G251650, Sobic.001G481900, Sobic.009G118100, Sobic.004G117200, Sobic.004G299700, Sobic.007G086600, Sobic.010G201900, Sobic.001G431000, Sobic.002G367700, Sobic.003G123950, Sobic.006G150500, Sobic.004G151300, Sobic.010G023132, Sobic.008G095400, Sobic.006G021250, Sobic.003G385700, Sobic.009G213800,
Sobic.003G348700, Sobic.006G184200, Sobic.004G201900, Sobic.002G284800, Sobic.003G418500, Sobic.004G148100, Sobic.008G061701, Sobic.003G180400, Sobic.004G070400, Sobic.009G226000, Sobic.003G071700, Sobic.009G001300, Sobic.002G343700, Sobic.006G011601, Sobic.010G109700, Sobic.009G112700, Sobic.010G234400, Sobic.007G025500, Sobic.008G190700, Sobic.006G013100, Sobic.004G155100, Sobic.007G042300, Sobic.002G003900, Sobic.006G244900, Sobic.004G285450,
Sobic.004G249800, Sobic.004G022500, Sobic.009G034250, Sobic.006G210100, Sobic.003G433900, Sobic.003G416500, Sobic.004G016000, Sobic.009G068500, Sobic.009G251400, Sobic.010G038100, Sobic.007G191400, Sobic.006G009400, Sobic.003G048700, Sobic.009G216200, Sobic.010G081500, Sobic.001G138300, Sobic.002G322600, Sobic.006G155900, Sobic.001G238400, Sobic.002G035733, Sobic.007G044000, Sobic.003G006100, Sobic.004G026300, Sobic.002G414500, Sobic.001G132300,
Sobic.006G029400, Sobic.010G130500, Sobic.003G052600, Sobic.002G332500, Sobic.002G293700, Sobic.006G053500, Sobic.009G206100, Sobic.004G355800, Sobic.005G063500, Sobic.002G055600, Sobic.008G080500, Sobic.002G309100, Sobic.003G225300, Sobic.001G190600, Sobic.006G246600, Sobic.003G265200, Sobic.001G516400, Sobic.004G072800, Sobic.001G013400, Sobic.002G305700, Sobic.001G280300, Sobic.010G268400, Sobic.004G260800, Sobic.002G083266, Sobic.003G222400,
Sobic.004G193500, Sobic.010G187100, Sobic.004G298900, Sobic.001G494950, Sobic.006G100501, Sobic.008G129700, Sobic.004G029601, Sobic.010G217700, Sobic.003G303000, Sobic.001G187000, Sobic.005G157200, Sobic.001G161000, Sobic.006G110500, Sobic.002G224900, Sobic.001G502000, Sobic.002G425700, Sobic.004G164300, Sobic.002G378500, Sobic.002G431400, Sobic.005G075200, Sobic.010G254200, Sobic.001G299700, Sobic.001G506400, Sobic.002G170860, Sobic.002G330800,
Sobic.003G437001, Sobic.001G242400, Sobic.004G076000, Sobic.003G297200, Sobic.007G195300, Sobic.001G261456, Sobic.001G190400, Sobic.002G373400, Sobic.010G193100, Sobic.010G143500, Sobic.004G332900, Sobic.010G129900, Sobic.008G060900, Sobic.010G185100, Sobic.001G016700, Sobic.005G037000, Sobic.001G117100, Sobic.005G104300, Sobic.007G200400, Sobic.002G217400, Sobic.003G020400, Sobic.004G230100, Sobic.005G111900, Sobic.001G216100, Sobic.003G081900,
Sobic.007G210801, Sobic.010G050700, Sobic.001G408700, Sobic.005G052500, Sobic.010G231350, Sobic.004G356900, Sobic.003G439400, Sobic.008G083500, Sobic.007G136200, Sobic.007G207300, Sobic.005G032200, Sobic.003G166001, Sobic.001G206200, Sobic.008G116100, Sobic.008G184201, Sobic.006G094201, Sobic.004G057100, Sobic.001G513650, Sobic.001G155900, Sobic.004G026600, Sobic.001G251000, Sobic.001G014800, Sobic.002G041100, Sobic.001G504500, Sobic.002G335500,
Sobic.007G066816, Sobic.001G234100, Sobic.008G130400, Sobic.001G379200, Sobic.002G370200, Sobic.001G356000, Sobic.003G381400, Sobic.002G400101, Sobic.006G002700, Sobic.002G297200, Sobic.004G107700, Sobic.003G418600, Sobic.010G035000, Sobic.005G191900, Sobic.002G347700, Sobic.006G062100, Sobic.009G184900, Sobic.004G120100, Sobic.007G160200, Sobic.004G235600, Sobic.001G090900, Sobic.008G104000, Sobic.008G151366, Sobic.002G288100, Sobic.007G165600,
Sobic.004G217800, Sobic.010G274900, Sobic.010G203600, Sobic.003G118100, Sobic.010G173300, Sobic.003G377000, Sobic.005G000100, Sobic.001G394900, Sobic.005G127900, Sobic.005G187900, Sobic.K022800, Sobic.004G264100, Sobic.010G233800, Sobic.010G103300, Sobic.001G242200, Sobic.010G225400, Sobic.001G166600, Sobic.006G000700, Sobic.010G112100, Sobic.005G172900, Sobic.002G277100, Sobic.008G164450, Sobic.001G530900, Sobic.001G343601, Sobic.001G204700,
Sobic.004G013000, Sobic.004G197200, Sobic.005G225700, Sobic.006G130800, Sobic.010G111500, Sobic.001G538700, Sobic.010G194700, Sobic.010G002400, Sobic.004G290500, Sobic.003G239200, Sobic.010G252200, Sobic.003G314300, Sobic.010G094200, Sobic.006G015700, Sobic.006G150600, Sobic.010G005600, Sobic.003G209400, Sobic.001G059150, Sobic.001G371200, Sobic.001G345200, Sobic.006G225600, Sobic.004G006100, Sobic.002G244400, Sobic.003G334400, Sobic.004G243100,
Sobic.005G112632, Sobic.004G071401, Sobic.002G130800, Sobic.007G094700, Sobic.003G102000, Sobic.001G069500, Sobic.003G267400, Sobic.005G078000, Sobic.009G014200, Sobic.004G358800, Sobic.003G429300, Sobic.009G048532, Sobic.002G264900, Sobic.006G065200, Sobic.001G381000, Sobic.003G264500, Sobic.010G111400, Sobic.008G146301, Sobic.010G176600, Sobic.003G374300, Sobic.005G043900, Sobic.009G012000, Sobic.009G178300, Sobic.010G198900, Sobic.002G418400,
Sobic.008G135800, Sobic.004G337066, Sobic.001G149300, Sobic.008G076700, Sobic.003G427600, Sobic.001G102000, Sobic.004G074000, Sobic.002G303900, Sobic.006G024600, Sobic.007G030900, Sobic.001G127400, Sobic.007G043100, Sobic.003G016000, Sobic.010G189600, Sobic.001G418700, Sobic.009G117500, Sobic.003G055900, Sobic.010G037200, Sobic.001G318200, Sobic.006G104300, Sobic.001G068400, Sobic.002G277900, Sobic.010G186100, Sobic.005G032400, Sobic.007G131600,
Sobic.005G215200, Sobic.005G051500, Sobic.003G304000, Sobic.002G121701, Sobic.001G180300, Sobic.002G418300, Sobic.003G021200, Sobic.003G086600, Sobic.002G005400, Sobic.009G060501, Sobic.006G019901, Sobic.001G135950, Sobic.009G068800, Sobic.008G044100, Sobic.006G020000, Sobic.001G368800, Sobic.003G325800, Sobic.002G321200, Sobic.006G045700, Sobic.001G152901, Sobic.004G296400, Sobic.001G493900, Sobic.001G119500, Sobic.001G542300, Sobic.008G003300,
Sobic.006G156200, Sobic.002G316900, Sobic.003G084000, Sobic.004G359200, Sobic.005G005200, Sobic.002G298400, Sobic.006G053200, Sobic.002G223050, Sobic.001G539820, Sobic.001G027600, Sobic.003G221700, Sobic.001G065100, Sobic.008G022100, Sobic.005G217766, Sobic.001G233600, Sobic.002G211400, Sobic.006G085601, Sobic.009G059866, Sobic.007G045100, Sobic.010G029450, Sobic.005G022200, Sobic.004G237600, Sobic.003G394600, Sobic.001G236800, Sobic.002G281000,
Sobic.003G256500, Sobic.005G179300, Sobic.006G168200, Sobic.002G073350, Sobic.010G180000, Sobic.K005800, Sobic.001G053500, Sobic.008G108100, Sobic.001G181100, Sobic.003G321000, Sobic.005G099100, Sobic.002G218800, Sobic.001G082200, Sobic.003G162700, Sobic.008G116400, Sobic.007G156000, Sobic.004G136300, Sobic.002G127800, Sobic.001G149901, Sobic.001G258200, Sobic.003G195900, Sobic.003G314000, Sobic.001G248000, Sobic.002G313900, Sobic.005G133800,
Sobic.003G372400, Sobic.002G000900, Sobic.002G339800, Sobic.003G088800, Sobic.004G329201, Sobic.007G094100, Sobic.009G076600, Sobic.004G359800, Sobic.005G001200, Sobic.009G112101, Sobic.009G160100, Sobic.003G336800, Sobic.001G378700, Sobic.007G127400, Sobic.010G059100, Sobic.001G238700, Sobic.010G100432, Sobic.003G392425, Sobic.007G024200, Sobic.001G333100, Sobic.005G160500, Sobic.010G214900, Sobic.002G139000, Sobic.002G035700, Sobic.002G052900,
Sobic.005G121100, Sobic.004G085300, Sobic.003G195300, Sobic.002G398100, Sobic.001G096300, Sobic.007G116000, Sobic.004G205900, Sobic.004G276300, Sobic.004G090100, Sobic.008G189000, Sobic.004G342000, Sobic.007G055700, Sobic.001G387900, Sobic.001G054500, Sobic.001G470800, Sobic.003G412700, Sobic.002G042800, Sobic.002G082950, Sobic.001G129200, Sobic.010G099900, Sobic.004G113201, Sobic.001G518000, Sobic.005G196900, Sobic.001G249266, Sobic.002G298700,
Sobic.008G009200, Sobic.003G051500, Sobic.002G234400, Sobic.003G332700, Sobic.003G026200, Sobic.008G187500, Sobic.004G051800, Sobic.003G318650, Sobic.005G100600, Sobic.007G024400, Sobic.001G446400, Sobic.002G354400, Sobic.005G077800, Sobic.003G387600, Sobic.008G124733, Sobic.007G032100, Sobic.001G224500, Sobic.007G109301, Sobic.005G037850, Sobic.007G100200, Sobic.001G327700, Sobic.008G042250, Sobic.003G033100, Sobic.001G448400, Sobic.010G220600,
Sobic.007G192300, Sobic.005G183000, Sobic.010G139400, Sobic.002G313100, Sobic.001G216500, Sobic.010G146000, Sobic.010G075100, Sobic.001G054900, Sobic.004G245300, Sobic.010G030900, Sobic.003G313800, Sobic.001G239601, Sobic.001G119400, Sobic.008G168932, Sobic.009G040800, Sobic.003G364600, Sobic.003G208000, Sobic.007G176300, Sobic.003G084500, Sobic.009G082100, Sobic.001G386400, Sobic.010G024300, Sobic.005G118000, Sobic.010G202500, Sobic.008G062400,
Sobic.002G124100, Sobic.004G256500, Sobic.009G123766, Sobic.006G250300, Sobic.006G033260, Sobic.009G162200, Sobic.003G181800, Sobic.008G142301, Sobic.008G102050, Sobic.010G062500, Sobic.004G215200, Sobic.007G006100, Sobic.010G230800, Sobic.005G110466, Sobic.003G294800, Sobic.001G089800, Sobic.004G024400, Sobic.001G076700, Sobic.002G023900, Sobic.005G077966, Sobic.007G049700, Sobic.010G251300, Sobic.003G440300, Sobic.004G155000, Sobic.001G119600,
Sobic.010G018300, Sobic.009G209200, Sobic.003G142400, Sobic.009G067600, Sobic.002G133600, Sobic.010G166100, Sobic.002G039600, Sobic.010G170900, Sobic.009G102800, Sobic.001G052900, Sobic.007G207200, Sobic.008G155700, Sobic.010G175700, Sobic.001G107300, Sobic.008G048900, Sobic.007G138300, Sobic.003G066250, Sobic.008G004500, Sobic.007G011800, Sobic.002G188700, Sobic.004G293500, Sobic.004G196000, Sobic.002G216801, Sobic.010G117300, Sobic.001G520900,
Sobic.008G079300, Sobic.010G211900, Sobic.004G115900, Sobic.007G002200, Sobic.006G237900, Sobic.002G296100, Sobic.001G162200, Sobic.010G132900, Sobic.003G041700, Sobic.009G177200, Sobic.009G133300, Sobic.001G271300, Sobic.003G093800, Sobic.005G120400, Sobic.004G262700, Sobic.004G008800, Sobic.002G001500, Sobic.007G203700, Sobic.003G423500, Sobic.004G008900, Sobic.008G055200, Sobic.008G015000, Sobic.003G417200, Sobic.007G075800, Sobic.003G405600,
Sobic.002G314950, Sobic.005G169900, Sobic.001G253050, Sobic.005G159801, Sobic.009G206400, Sobic.007G101000, Sobic.009G059400, Sobic.008G083000, Sobic.001G041000, Sobic.008G161100, Sobic.001G485901, Sobic.002G316301, Sobic.002G028700, Sobic.001G235332, Sobic.009G087540, Sobic.001G324300, Sobic.009G201400, Sobic.007G173300, Sobic.001G139600, Sobic.009G182200, Sobic.004G025700, Sobic.009G077200, Sobic.003G196300, Sobic.007G166400, Sobic.007G011600,
Sobic.005G060100, Sobic.007G112100, Sobic.003G065600, Sobic.008G055366, Sobic.010G234500, Sobic.007G136800, Sobic.004G346600, Sobic.003G002501, Sobic.002G259400, Sobic.004G087800, Sobic.008G107900, Sobic.007G135700, Sobic.008G117100, Sobic.006G218800, Sobic.001G136900, Sobic.010G133000, Sobic.003G054000, Sobic.002G403100, Sobic.002G143300, Sobic.004G299300, Sobic.007G133900, Sobic.007G048300, Sobic.003G405700, Sobic.005G192100, Sobic.008G192400,
Sobic.009G018300, Sobic.002G246200, Sobic.004G023766, Sobic.008G019600, Sobic.008G068100, Sobic.003G253100, Sobic.001G017300, Sobic.002G225700, Sobic.007G077600, Sobic.006G050800, Sobic.006G002600, Sobic.010G098000, Sobic.007G015600, Sobic.005G049000, Sobic.001G112700, Sobic.001G427800, Sobic.004G324800, Sobic.004G259700, Sobic.003G037700, Sobic.004G021300, Sobic.006G210000, Sobic.004G180700, Sobic.001G333200, Sobic.001G308100, Sobic.006G033380,
Sobic.003G017900, Sobic.010G034900, Sobic.008G065100, Sobic.002G182300, Sobic.001G474200, Sobic.006G167600, Sobic.004G071500, Sobic.005G129201, Sobic.001G398100, Sobic.006G011900, Sobic.003G233500, Sobic.006G137900, Sobic.007G072133, Sobic.003G157300, Sobic.006G026250, Sobic.004G005100, Sobic.001G222550, Sobic.002G056200, Sobic.002G154700, Sobic.009G111000, Sobic.004G165000, Sobic.008G105500, Sobic.009G209001, Sobic.007G079500, Sobic.002G343800,
Sobic.002G008500, Sobic.002G320300, Sobic.003G250700, Sobic.008G042500, Sobic.004G019500, Sobic.003G066700, Sobic.001G174700

Regulon: Sobic.009G068900 targets
